Molybdopterin biosynthesis in Gelidibacter algens

Class: Cofactor biosynthesis. Proteins placed by automatic annotation (unreviewed entries).

Member: molybdopterin adenylyltransferase (EC 2.7.7.75). Genes: LX77_01673 (A0A1A7R1N3)
  molybdopterin + ATP + H(+) = adenylyl-molybdopterin + diphosphate [RHEA:31331]
Member: molybdopterin molybdotransferase (EC 2.10.1.1). Genes: LX77_01671 (A0A1A7QZI3)
  adenylyl-molybdopterin + molybdate = Mo-molybdopterin + AMP + H(+) [RHEA:35047]
Member: GTP 3',8-cyclase (EC 4.1.99.22). Genes: LX77_01672 (A0A1A7R1R6)
  GTP + AH2 + S-adenosyl-L-methionine = (8S)-3',8-cyclo-7,8-dihydroguanosine 5'-triphosphate + 5'-deoxyadenosine + L-methionine + A + H(+) [RHEA:49576]
